Pathway: Vitamin B6 metabolism - Fopius arisanus
KEGG pathway fas00750
Organism: Fopius arisanus (Eukaryotes > Animals > Insects > Hymenoptera)
Projected from a reference pathway through KEGG orthologs, so not all of it need apply to this organism.
Class: Metabolism > Metabolism of cofactors and vitamins

## Reactions
* 2-Oxo-3-hydroxy-4-phosphobutanoate <=> O-Phospho-4-hydroxy-L-threonine. O-Phospho-4-hydroxy-L-threonine + 2-Oxoglutarate <=> 2-Oxo-3-hydroxy-4-phosphobutanoate + L-Glutamate (R05085, EC 2.6.1.52). Catalysed by phosphoserine aminotransferase: 105268113.
* Pyridoxine phosphate => Pyridoxal phosphate. Pyridoxine phosphate + Oxygen <=> Hydrogen peroxide + Pyridoxal phosphate (R00278, EC 1.4.3.5). Catalysed by pyridoxamine 5'-phosphate oxidase: 105265200, 105270375.
* Pyridoxal => Pyridoxal phosphate. ATP + Pyridoxal <=> ADP + Pyridoxal phosphate (R00174, EC 2.7.1.35). Catalysed by pyridoxine kinase: Pdxk (105264891).
* Pyridoxal phosphate => Pyridoxal. Pyridoxal phosphate + H2O <=> Pyridoxal + Orthophosphate (R00173, EC 3.1.3.74). Catalysed by pyridoxal phosphate phosphatase PHOSPHO2: 105269716.
* Pyridoxine <=> Pyridoxal. Pyridoxine + Oxygen <=> Pyridoxal + Hydrogen peroxide (R01711, EC 1.4.3.5). Catalysed by pyridoxamine 5'-phosphate oxidase: 105265200, 105270375.
* Pyridoxine => Pyridoxine phosphate. ATP + Pyridoxine <=> ADP + Pyridoxine phosphate (R01909, EC 2.7.1.35). Catalysed by pyridoxine kinase: Pdxk.
* Pyridoxine phosphate => Pyridoxine. Pyridoxine + Orthophosphate <=> Pyridoxine phosphate + H2O (R01911, EC 3.1.3.74). Catalysed by pyridoxal phosphate phosphatase PHOSPHO2: 105269716.
* Pyridoxamine phosphate => Pyridoxal phosphate. Pyridoxamine phosphate + H2O + Oxygen <=> Pyridoxal phosphate + Ammonia + Hydrogen peroxide (R00277, EC 1.4.3.5). Catalysed by pyridoxamine 5'-phosphate oxidase: 105265200, 105270375.
* Pyridoxamine <=> Pyridoxal. Pyridoxamine + H2O + Oxygen <=> Pyridoxal + Ammonia + Hydrogen peroxide (R01710, EC 1.4.3.5). Catalysed by pyridoxamine 5'-phosphate oxidase: 105265200, 105270375.
* Pyridoxamine => Pyridoxamine phosphate. ATP + Pyridoxamine <=> ADP + Pyridoxamine phosphate (R02493, EC 2.7.1.35). Catalysed by pyridoxine kinase: Pdxk.
* Pyridoxamine phosphate => Pyridoxamine. Pyridoxamine + Orthophosphate <=> Pyridoxamine phosphate + H2O (R02494, EC 3.1.3.74). Catalysed by pyridoxal phosphate phosphatase PHOSPHO2: 105269716.
